L-serine biosynthesis in Cohnella terricola

Class: Amino-acid biosynthesis. Proteins placed by automatic annotation (unreviewed entries).

Sub-pathway: L-serine from 3-phospho-D-glycerate
Step 1 of 3: phosphoglycerate dehydrogenase (EC 1.1.1.95); 2-oxoglutarate reductase (EC 1.1.1.399). Genes: FPZ45_02875 (A0A559JXB0)
  (2R)-3-phosphoglycerate + NAD(+) = 3-phosphooxypyruvate + NADH + H(+) [RHEA:12641]
  (R)-2-hydroxyglutarate + NAD(+) = 2-oxoglutarate + NADH + H(+) [RHEA:49612]
Step 2 of 3: phosphoserine transaminase (EC 2.6.1.52). Genes: serC (FPZ45_21130, A0A559J9D1)
  O-phospho-L-serine + 2-oxoglutarate = 3-phosphooxypyruvate + L-glutamate [RHEA:14329]
  4-(phosphooxy)-L-threonine + 2-oxoglutarate = (R)-3-hydroxy-2-oxo-4-phosphooxybutanoate + L-glutamate [RHEA:16573]
